Organism: Parahaemophilus pittmaniae. Proteins placed by automatic annotation (unreviewed entries).

Sub-pathway: D-alanine from L-alanine
Step 1 of 1: alanine racemase (EC 5.1.1.1). Genes: alr (NCTC13335_01361, A0A377J132)
  L-alanine = D-alanine [RHEA:20249]

Pathway: D-alanine biosynthesis (amino-acid biosynthesis) in Parahaemophilus pittmaniae.
